pyruvate fermentation to butanol I in Candidatus Merdicola faecigallinarum
Subsystem of Merdicola_faecigallinarum_corn_gapFilled_adapted (ParkinsonLab/Chicken_microbiome), a genome-scale metabolic model of Candidatus Merdicola faecigallinarum. It holds 6 reactions and 4 genes.

1. Ethanol:NADP+ oxidoreductase (rxn00536_c0), EC 1.1.1.2
   NADP + Ethanol ⇌ H+ + Acetaldehyde + NADPH  (cytosol)
   Genes: k141_144_1881_4436 or k141_249_8451_5896 or k141_252_50431_49292
   KEGG R00746; MetaNetX MNXR95726

2. Glycerol:NADP+ oxidoreductase (rxn00765_c0), EC 1.1.1.2
   NADP + Glycerol ⇌ H+ + NADPH + D-Glyceraldehyde  (cytosol)
   Genes: k141_144_1881_4436 or k141_249_8451_5896 or k141_252_50431_49292
   KEGG R01041; MetaNetX MNXR95711

3. butanal:NAD+ oxidoreductase (CoA-acylating) (rxn00869_c0), EC 1.2.1.57
   CoA + NAD + Butanal ⇌ H+ + NADH + Butyryl-CoA  (cytosol)
   Genes: k141_144_1881_4436 or k141_249_8484_5908
   KEGG R01172; MetaNetX MNXR96320

4. butanal:NADP+ oxidoreductase (CoA-acylating) (rxn00870_c0), EC 1.2.1.57
   CoA + NADP + Butanal ⇌ H+ + NADPH + Butyryl-CoA  (cytosol)
   Genes: k141_144_1881_4436 or k141_249_8484_5908
   KEGG R01173; MetaNetX MNXR106851

5. indole-3-ethanol:NADP+ oxidoreductase (rxn01939_c0), EC 1.1.1.2
   NADP + Tryptophol ⇌ H+ + NADPH + Indoleacetaldehyde  (cytosol)
   Genes: k141_144_1881_4436 or k141_249_8451_5896 or k141_252_50431_49292
   KEGG R02680; MetaNetX MNXR107662

6. 6-Hydroxyhexanoate:NADP+ oxidoreductase (rxn03546_c0), EC 1.1.1.2
   NADP + 6-Hydroxyhexanoate ⇌ H+ + NADPH + 6-Oxohexanoate  (cytosol)
   Genes: k141_144_1881_4436 or k141_249_8451_5896 or k141_252_50431_49292
   KEGG R05231; MetaNetX MNXR109407